CDHR4: predicted functional interactions
Reactome functional interaction network. Organism: Homo sapiens.

CDHR4 has a predicted functional interaction (classifier score) with CDHR3 (0.90), CLSTN1 (0.93), DCHS2 (0.89), DSC1 (0.89), PCDH10 (0.89), PCDH17 (0.89), PCDHA11 (0.89), PCDHA13 (0.89), PCDHA2 (0.89), PCDHA3 (0.89), PCDHA4 (0.89), PCDHA5 (0.89), PCDHA7 (0.89), PCDHA8 (0.89), PCDHAC1 (0.89), PCDHB1 (0.89), PCDHB12 (0.89), PCDHB8 (0.89), PCDHGA10 (0.89), PCDHGA12 (0.89), PCDHGA2 (0.89), PCDHGA3 (0.89), PCDHGA5 (0.89), PCDHGA6 (0.89), PCDHGA7 (0.89), PCDHGB1 (0.89), PCDHGB2 (0.89), PCDHGB4 (0.89), PCDHGB7 (0.89), PCDHGC4 (0.89).